# Glycerolipid metabolism - Ornithorhynchus anatinus (platypus)
KEGG pathway oaa00561
Organism: Ornithorhynchus anatinus (platypus) (Eukaryotes > Animals > Mammals > Monotremata)
Projected from a reference pathway through KEGG orthologs, so not all of it need apply to this organism.
Class: Metabolism > Lipid metabolism

## Triacylglycerol biosynthesis (module M00089, complete in this genome)
1) sn-Glycerol 3-phosphate => 1-Acyl-sn-glycerol 3-phosphate. sn-Glycerol 3-phosphate + Acyl-CoA <=> 1-Acyl-sn-glycerol 3-phosphate + CoA (R00851, EC 2.3.1.15). Catalysed by glycerol-3-phosphate O-acyltransferase 1/2: GPAM (100080547), GPAT2 (100089778); glycerol-3-phosphate O-acyltransferase 3/4: GPAT3 (100082289).
2) 1-Acyl-sn-glycerol 3-phosphate => Phosphatidate. Phosphatidate + CoA <=> 1-Acyl-sn-glycerol 3-phosphate + Acyl-CoA (R02241, EC 2.3.1.51). Catalysed by lysophosphatidate acyltransferase: AGPAT2 (100081509), AGPAT1 (100089235); lysocardiolipin and lysophospholipid acyltransferase: LCLAT1 (100079134); lysophospholipid acyltransferase 1/2: MBOAT1 (100078001); lysophosphatidic acid acyltransferase / lysophosphatidylinositol acyltransferase: AGPAT3 (100081323).
3) Phosphatidate => 1,2-Diacyl-sn-glycerol. Phosphatidate + H2O <=> 1,2-Diacyl-sn-glycerol + Orthophosphate (R02239, EC 3.1.3.4). Catalysed by phospholipid phosphatase: 100083232, 100090109, PLPP1 (100084258); phosphatidate phosphatase LPIN: LPIN1 (100073354), LPIN3 (100078592), LPIN2 (100077278).
4) 1,2-Diacyl-sn-glycerol => Triacylglycerol. Triacylglycerol + CoA <=> 1,2-Diacyl-sn-glycerol + Acyl-CoA (R02251, EC 2.3.1.20). Catalysed by diacylglycerol O-acyltransferase 2: DGAT2 (100088895); 2-acylglycerol O-acyltransferase 3: MOGAT3 (100089507).

## Acylglycerol degradation (module M00098, complete in this genome)
1) Triacylglycerol => 1,2-Diacyl-sn-glycerol. Triacylglycerol + H2O <=> 1,2-Diacyl-sn-glycerol + Fatty acid (R02250, EC 3.1.1.3). Catalysed by triacylglycerol lipase: 100086772, LIPG (100082098); patatin-like phospholipase domain-containing protein 3: 100078844; pancreatic triacylglycerol lipase: 100081049; pancreatic lipase-related protein 1: 100081072; pancreatic lipase-related protein 2: 100079831; pancreatic lipase-related protein 3: 100092999.
2) 1,2-Diacyl-sn-glycerol => 1-Acylglycerol. 1,2-Diacyl-sn-glycerol + H2O <=> 1-Acylglycerol + Fatty acid (R02687, EC 3.1.1.3). Catalysed by triacylglycerol lipase: 100086772, LIPG; patatin-like phospholipase domain-containing protein 3: 100078844; pancreatic triacylglycerol lipase: 100081049; pancreatic lipase-related protein 1: 100081072; pancreatic lipase-related protein 2: 100079831; pancreatic lipase-related protein 3: 100092999.
3) 1-Acylglycerol => Glycerol. 1-Acylglycerol + H2O <=> Glycerol + Fatty acid (R01351, EC 3.1.1.23). Catalysed by acylglycerol lipase: MGLL (100075318).

## Further reactions
- Glycerol => sn-Glycerol 3-phosphate. ATP + Glycerol <=> ADP + sn-Glycerol 3-phosphate (R00847, EC 2.7.1.30). Catalysed by glycerol kinase: GK (100075036).
- 1-Acylglycerol => 1-Acyl-sn-glycerol 3-phosphate. ATP + 1-Acylglycerol <=> ADP + 1-Acyl-sn-glycerol 3-phosphate (R02757, EC 2.7.1.94). Catalysed by acylglycerol kinase: AGK (100085541).
- 1-Acylglycerol => 1,2-Diacyl-sn-glycerol. Acyl-CoA + 1-Acylglycerol <=> CoA + 1,2-Diacyl-sn-glycerol (R03755, EC 2.3.1.22). Catalysed by 2-acylglycerol O-acyltransferase 3: MOGAT3.
- 1,2-Diacyl-sn-glycerol => Phosphatidate. ATP + 1,2-Diacyl-sn-glycerol <=> ADP + Phosphatidate (R02240, EC 2.7.1.107). Catalysed by diacylglycerol kinase (ATP): DGKI (100082465), DGKQ (100083525), DGKB (100080945), DGKH (100076271), DGKE (100093422).
- Digalactosyl-diacylglycerol => 1,2-Diacyl-3-beta-D-galactosyl-sn-glycerol. Digalactosyl-diacylglycerol + H2O <=> 1,2-Diacyl-3-beta-D-galactosyl-sn-glycerol + D-Galactose (R04470, EC 3.2.1.22). Catalysed by alpha-galactosidase: GLA (100082995).
- Triacylglycerol => Fatty acid + 1,2-Diacyl-sn-glycerol. Glycerol + Fatty acid <=> Triacylglycerol (R01350, EC 3.1.1.34). Catalysed by lipoprotein lipase: LPL (100077350).
- 1-Acylglycerol => 1,2-Diacyl-sn-glycerol. 2,3-Dehydroacyl-CoA + 1-Acylglycerol <=> CoA + 1,2-Diacyl-sn-glycerol (R03756, EC 2.3.1.22). Catalysed by 2-acylglycerol O-acyltransferase 3: MOGAT3.
- Glycerone => Glycerone phosphate. ATP + Glycerone <=> ADP + Glycerone phosphate (R01011, EC 2.7.1.29). Catalysed by triose/dihydroxyacetone kinase / FAD-AMP lyase (cyclizing): TKFC (100076247).
- Glycerol <=> D-Glyceraldehyde. Glycerol + NAD+ <=> D-Glyceraldehyde + NADH + H+ (R01036, EC 1.1.1.21). Catalysed by aldehyde reductase: 100075884, 100080918.
- D-Glyceraldehyde <=> D-Glycerate. D-Glyceraldehyde + NAD+ + H2O <=> D-Glycerate + NADH + H+ (R01752, EC 1.2.1.3). Catalysed by aldehyde dehydrogenase (NAD+): ALDH2 (100074904), ALDH1B1 (100090227), ALDH3A2 (100076898); aldehyde dehydrogenase family 9 member A1: ALDH9A1 (100076925); aldehyde dehydrogenase family 7 member A1: ALDH7A1 (100074256).
- D-Glycerate => 2-Phospho-D-glycerate. D-Glycerate + ATP <=> 2-Phospho-D-glycerate + ADP (R08572, EC 2.7.1.165). Catalysed by glycerate 2-kinase: GLYCTK (100085414).
- Glycerol <=> D-Glyceraldehyde. Glycerol + NADP+ <=> D-Glyceraldehyde + NADPH + H+ (R01041, EC 1.1.1.2, 1.1.1.21). Catalysed by alcohol dehydrogenase (NADP+): AKR1A1 (100076515); aldehyde reductase: 100075884, 100080918.

## Compounds on the reference map, across all species
UDP-glucose; Acyl-CoA; sn-Glycerol 3-phosphate; D-Glucose 1-phosphate; Glycerone phosphate; Glycerol; Fatty acid; Acyl-[acyl-carrier protein]; Glycerone; 3-Phospho-D-glycerate; D-Glycerate; Phosphatidate; Triacylglycerol; D-Glyceraldehyde; 2-Phospho-D-glycerate; 1,2-Diacyl-sn-glycerol; 1-Acyl-sn-glycerol 3-phosphate; 3-Hydroxypropanal; 1-Acylglycerol; Acyl phosphate; Propane-1,3-diol; 1,2-Diacyl-3-beta-D-galactosyl-sn-glycerol; 3-D-Glucosyl-1,2-diacylglycerol; 2-Acyl-3-O-(beta-D-galactosyl)-sn-glycerol; 1,2-Diacyl-3-[3-(alpha-D-N-acetylneuraminyl)-beta-D-galactosyl]-sn-glycerol; 3-beta-D-Galactosyl-sn-glycerol; Digalactosyl-diacylglycerol; Acyl1-monogalactosyl-diacylglycerol; Diglucosyldiacylglycerol; Glycerophosphoglycoglycerolipid; Lipoteichoic acid; 1,2-Diacyl-3-alpha-D-glucosyl-sn-glycerol; alpha-Kojibiosyldiacylglycerol; UDP-6-sulfoquinovose; Sulfoquinovosyldiacylglycerol; Glycerophosphoglycoglycerolipid; Lipoteichoic acid; 1,2-Diacyl-3-O-[beta-D-galactosyl-(1->6)-beta-D-galactosyl]-sn-glycerol

## Modules complete in this genome
- Acylglycerol degradation (M00098)
- Triacylglycerol biosynthesis (M00089)

## Related pathways
- Glycolysis / Gluconeogenesis; Fatty acid degradation; Glycerophospholipid metabolism
